Pathway: Glycerophospholipid metabolism - Candidatus Phytoplasma solani
KEGG pathway psol00564
Organism: Candidatus Phytoplasma solani (Prokaryotes > Bacteria > Mycoplasmatota > Phytoplasma)
Genes are placed on KEGG's reference pathway by orthology. The organism may not use every step.
Only part of this genome's gene assignments is listed here.
Class: Metabolism > Lipid metabolism

[Phosphatidylethanolamine (PE) biosynthesis, PA => PS => PE (module M00093, complete in this genome)]
1. Phosphatidate => CDP-diacylglycerol. CTP + Phosphatidate <=> Diphosphate + CDP-diacylglycerol (R01799, EC 2.7.7.41). Catalysed by phosphatidate cytidylyltransferase: cdsA (S284_03290).
2. CDP-diacylglycerol => Phosphatidylserine. CDP-diacylglycerol + L-Serine <=> CMP + Phosphatidylserine (R01800, EC 2.7.8.8). Catalysed by CDP-diacylglycerol---serine O-phosphatidyltransferase: pssA (S284_02910).
3. Phosphatidylserine => Phosphatidylethanolamine. Phosphatidylserine <=> Phosphatidylethanolamine + CO2 (R02055, EC 4.1.1.65). Catalysed by phosphatidylserine decarboxylase: psd (S284_02920).

[Further reactions]
- sn-Glycerol 3-phosphate <=> Glycerone phosphate. sn-Glycerol 3-phosphate + NAD+ <=> Glycerone phosphate + NADH + H+ (R00842, EC 1.1.1.94). Catalysed by glycerol-3-phosphate dehydrogenase (NAD(P)+): gpsA (S284_04380).
- 1-Acyl-sn-glycerol 3-phosphate => Phosphatidate. Phosphatidate + CoA <=> 1-Acyl-sn-glycerol 3-phosphate + Acyl-CoA (R02241, EC 2.3.1.51). Catalysed by 1-acyl-sn-glycerol-3-phosphate acyltransferase: plsC (S284_03460).
- sn-Glycerol 3-phosphate <=> Glycerone phosphate. sn-Glycerol 3-phosphate + NADP+ <=> Glycerone phosphate + NADPH + H+ (R00844, EC 1.1.1.94). Catalysed by glycerol-3-phosphate dehydrogenase (NAD(P)+): gpsA.
- sn-Glycerol 3-phosphate => 1-Acyl-sn-glycerol 3-phosphate. Acyl phosphate + sn-Glycerol 3-phosphate <=> 1-Acyl-sn-glycerol 3-phosphate + Orthophosphate (R12241, EC 2.3.1.275). Catalysed by acyl phosphate:glycerol-3-phosphate acyltransferase: plsY (S284_04460).
- CDP-diacylglycerol => Phosphatidylglycerophosphate. CDP-diacylglycerol + sn-Glycerol 3-phosphate <=> CMP + Phosphatidylglycerophosphate (R01801, EC 2.7.8.5). Catalysed by CDP-diacylglycerol---glycerol-3-phosphate 3-phosphatidyltransferase: pgsA (S284_02140).
- Phosphatidylglycerophosphate => Phosphatidylglycerol. Phosphatidylglycerophosphate + H2O <=> Phosphatidylglycerol + Orthophosphate (R02029, EC 3.1.3.27). Catalysed by phosphatidylglycerophosphatase: S284_03400.

[Modules complete in this genome]
- Phosphatidylethanolamine (PE) biosynthesis, PA => PS => PE (M00093)
